A KEGG organism pathway
Organism: Pseudomonas azerbaijanorientalis (Prokaryotes > Bacteria > other Gammaproteobacteria > Pseudomonas)
Genes are placed on KEGG's reference pathway by orthology. The organism may not use every step.

## Reactions
* Trinitrotoluene => 4-Hydroxylamino-2,6-dinitrotoluene. Trinitrotoluene + 2 NADPH + 2 H+ <=> 4-Hydroxylamino-2,6-dinitrotoluene + 2 NADP+ + H2O (R08014, EC 1.-.-.-). Catalysed by N-ethylmaleimide reductase: KSS91_11760.
* Trinitrotoluene => 4-Hydroxylamino-2,6-dinitrotoluene. Trinitrotoluene + 2 NADH + 2 H+ <=> 4-Hydroxylamino-2,6-dinitrotoluene + 2 NAD+ + H2O (R08017, EC 1.-.-.-). Catalysed by N-ethylmaleimide reductase: KSS91_11760.
* Trinitrotoluene => 2-Hydroxylamino-4,6-dinitrotoluene. Trinitrotoluene + 2 NADH + 2 H+ <=> 2-Hydroxylamino-4,6-dinitrotoluene + 2 NAD+ + H2O (R08042, EC 1.-.-.-). Catalysed by N-ethylmaleimide reductase: KSS91_11760.

The pathway described above: Nitrotoluene degradation - Pseudomonas azerbaijanorientalis
KEGG pathway paze00633
Class: Metabolism > Xenobiotics biodegradation and metabolism
